Organism: Marchantia polymorpha
Source: MapMan bin assignment (PLAZA 5.0)

Genes assigned to this bin (1):
- Mapoly0005s0050

MapMan bin: Redox homeostasis > thiol-based redox regulation > thioredoxin reductase activities > ferredoxin-dependent thioredoxin reductase (FTR) complex > subunit alpha
Identifier: 10.4.1.2.1
Parent bin: Redox homeostasis > thiol-based redox regulation > thioredoxin reductase activities > ferredoxin-dependent thioredoxin reductase (FTR) complex
